A KEGG organism pathway
Organism: Zobellella denitrificans (Prokaryotes > Bacteria > other Gammaproteobacteria > Zobellella)
The steps and any description are KEGG's general ones. This genome's genes are matched to them by orthology.

## Reaction sequence 1
1) Acetyl-[acyl-carrier protein] + Malonyl-[acyl-carrier protein] => Acetoacetyl-[acp]. Acetyl-[acyl-carrier protein] + Malonyl-[acyl-carrier protein] <=> Acetoacetyl-[acp] + CO2 + Acyl-carrier protein (R04355, EC 2.3.1.179, 2.3.1.41). Catalysed by 3-oxoacyl-[acyl-carrier-protein] synthase I: AN401_10925; 3-oxoacyl-[acyl-carrier-protein] synthase II: AN401_08925.
2) Acetoacetyl-[acp] <=> (3R)-3-Hydroxybutanoyl-[acyl-carrier protein]. (3R)-3-Hydroxybutanoyl-[acyl-carrier protein] + NADP+ <=> Acetoacetyl-[acp] + NADPH + H+ (R04533, EC 1.1.1.100). Catalysed by 3-oxoacyl-[acyl-carrier protein] reductase: AN401_03150, fabG (AN401_08915), fabG (AN401_15730).
3) (3R)-3-Hydroxybutanoyl-[acyl-carrier protein] <=> But-2-enoyl-[acyl-carrier protein]. (3R)-3-Hydroxybutanoyl-[acyl-carrier protein] <=> But-2-enoyl-[acyl-carrier protein] + H2O (R04428, EC 4.2.1.59). Catalysed by 3-hydroxyacyl-[acyl-carrier protein] dehydratase / trans-2-decenoyl-[acyl-carrier protein] isomerase: AN401_09050; 3-hydroxyacyl-[acyl-carrier-protein] dehydratase: AN401_12815.
4) But-2-enoyl-[acyl-carrier protein] <=> Butyryl-[acp]. Butyryl-[acp] + NAD+ <=> But-2-enoyl-[acyl-carrier protein] + NADH + H+ (R04429, EC 1.3.1.9). Catalysed by enoyl-[acyl-carrier protein] reductase / trans-2-enoyl-CoA reductase (NAD+): AN401_13010.
5) Butyryl-[acp] + Malonyl-[acyl-carrier protein] => 3-Oxohexanoyl-[acp]. Butyryl-[acp] + Malonyl-[acyl-carrier protein] <=> 3-Oxohexanoyl-[acp] + CO2 + Acyl-carrier protein (R04952, EC 2.3.1.179, 2.3.1.41). Catalysed by 3-oxoacyl-[acyl-carrier-protein] synthase I: AN401_10925; 3-oxoacyl-[acyl-carrier-protein] synthase II: AN401_08925.
6) 3-Oxohexanoyl-[acp] <=> (3R)-3-Hydroxyhexanoyl-[acyl-carrier protein]. (3R)-3-Hydroxyhexanoyl-[acyl-carrier protein] + NADP+ <=> 3-Oxohexanoyl-[acp] + NADPH + H+ (R04953, EC 1.1.1.100). Catalysed by 3-oxoacyl-[acyl-carrier protein] reductase: AN401_03150, fabG.
7) (3R)-3-Hydroxyhexanoyl-[acyl-carrier protein] <=> trans-Hex-2-enoyl-[acp]. (3R)-3-Hydroxyhexanoyl-[acyl-carrier protein] <=> trans-Hex-2-enoyl-[acp] + H2O (R04954, EC 4.2.1.59). Catalysed by 3-hydroxyacyl-[acyl-carrier protein] dehydratase / trans-2-decenoyl-[acyl-carrier protein] isomerase: AN401_09050; 3-hydroxyacyl-[acyl-carrier-protein] dehydratase: AN401_12815.
8) trans-Hex-2-enoyl-[acp] <=> Hexanoyl-[acp]. Hexanoyl-[acp] + NAD+ <=> trans-Hex-2-enoyl-[acp] + NADH + H+ (R04955, EC 1.3.1.9). Catalysed by enoyl-[acyl-carrier protein] reductase / trans-2-enoyl-CoA reductase (NAD+): AN401_13010.
9) Hexanoyl-[acp] + Malonyl-[acyl-carrier protein] => 3-Oxooctanoyl-[acp]. Hexanoyl-[acp] + Malonyl-[acyl-carrier protein] <=> 3-Oxooctanoyl-[acp] + CO2 + Acyl-carrier protein (R04957, EC 2.3.1.179, 2.3.1.41). Catalysed by 3-oxoacyl-[acyl-carrier-protein] synthase I: AN401_10925; 3-oxoacyl-[acyl-carrier-protein] synthase II: AN401_08925.
10) 3-Oxooctanoyl-[acp] <=> (3R)-3-Hydroxyoctanoyl-[acyl-carrier protein]. (3R)-3-Hydroxyoctanoyl-[acyl-carrier protein] + NADP+ <=> 3-Oxooctanoyl-[acp] + NADPH + H+ (R04536, EC 1.1.1.100). Catalysed by 3-oxoacyl-[acyl-carrier protein] reductase: AN401_03150, fabG.
11) (3R)-3-Hydroxyoctanoyl-[acyl-carrier protein] <=> trans-Oct-2-enoyl-[acp]. (3R)-3-Hydroxyoctanoyl-[acyl-carrier protein] <=> trans-Oct-2-enoyl-[acp] + H2O (R04537, EC 4.2.1.59). Catalysed by 3-hydroxyacyl-[acyl-carrier protein] dehydratase / trans-2-decenoyl-[acyl-carrier protein] isomerase: AN401_09050; 3-hydroxyacyl-[acyl-carrier-protein] dehydratase: AN401_12815.
12) trans-Oct-2-enoyl-[acp] <=> Octanoyl-[acp]. Octanoyl-[acp] + NAD+ <=> trans-Oct-2-enoyl-[acp] + NADH + H+ (R04958, EC 1.3.1.9). Catalysed by enoyl-[acyl-carrier protein] reductase / trans-2-enoyl-CoA reductase (NAD+): AN401_13010.
13) Octanoyl-[acp] + Malonyl-[acyl-carrier protein] => 3-Oxodecanoyl-[acp]. Octanoyl-[acp] + Malonyl-[acyl-carrier protein] <=> 3-Oxodecanoyl-[acp] + CO2 + Acyl-carrier protein (R04960, EC 2.3.1.179, 2.3.1.41). Catalysed by 3-oxoacyl-[acyl-carrier-protein] synthase I: AN401_10925; 3-oxoacyl-[acyl-carrier-protein] synthase II: AN401_08925.
14) 3-Oxodecanoyl-[acp] <=> (3R)-3-Hydroxydecanoyl-[acyl-carrier protein]. (3R)-3-Hydroxydecanoyl-[acyl-carrier protein] + NADP+ <=> 3-Oxodecanoyl-[acp] + NADPH (R04534, EC 1.1.1.100). Catalysed by 3-oxoacyl-[acyl-carrier protein] reductase: AN401_03150, fabG.
15) (3R)-3-Hydroxydecanoyl-[acyl-carrier protein] <=> trans-Dec-2-enoyl-[acp]. (3R)-3-Hydroxydecanoyl-[acyl-carrier protein] <=> trans-Dec-2-enoyl-[acp] + H2O (R04535, EC 4.2.1.59). Catalysed by 3-hydroxyacyl-[acyl-carrier protein] dehydratase / trans-2-decenoyl-[acyl-carrier protein] isomerase: AN401_09050; 3-hydroxyacyl-[acyl-carrier-protein] dehydratase: AN401_12815.
16) trans-Dec-2-enoyl-[acp] <=> Decanoyl-[acp]. Decanoyl-[acp] + NAD+ <=> trans-Dec-2-enoyl-[acp] + NADH + H+ (R04961, EC 1.3.1.9). Catalysed by enoyl-[acyl-carrier protein] reductase / trans-2-enoyl-CoA reductase (NAD+): AN401_13010.
17) Decanoyl-[acp] + Malonyl-[acyl-carrier protein] => 3-Oxododecanoyl-[acp]. Decanoyl-[acp] + Malonyl-[acyl-carrier protein] <=> 3-Oxododecanoyl-[acp] + CO2 + Acyl-carrier protein (R04963, EC 2.3.1.179, 2.3.1.41). Catalysed by 3-oxoacyl-[acyl-carrier-protein] synthase I: AN401_10925; 3-oxoacyl-[acyl-carrier-protein] synthase II: AN401_08925.
18) 3-Oxododecanoyl-[acp] <=> (3R)-3-Hydroxydodecanoyl-[acyl-carrier protein]. (3R)-3-Hydroxydodecanoyl-[acyl-carrier protein] + NADP+ <=> 3-Oxododecanoyl-[acp] + NADPH + H+ (R04964, EC 1.1.1.100). Catalysed by 3-oxoacyl-[acyl-carrier protein] reductase: AN401_03150, fabG.
19) (3R)-3-Hydroxydodecanoyl-[acyl-carrier protein] <=> trans-Dodec-2-enoyl-[acp]. (3R)-3-Hydroxydodecanoyl-[acyl-carrier protein] <=> trans-Dodec-2-enoyl-[acp] + H2O (R04965, EC 4.2.1.59). Catalysed by 3-hydroxyacyl-[acyl-carrier protein] dehydratase / trans-2-decenoyl-[acyl-carrier protein] isomerase: AN401_09050; 3-hydroxyacyl-[acyl-carrier-protein] dehydratase: AN401_12815.
20) trans-Dodec-2-enoyl-[acp] <=> Dodecanoyl-[acyl-carrier protein]. Dodecanoyl-[acyl-carrier protein] + NAD+ <=> trans-Dodec-2-enoyl-[acp] + NADH + H+ (R04724, EC 1.3.1.9). Catalysed by enoyl-[acyl-carrier protein] reductase / trans-2-enoyl-CoA reductase (NAD+): AN401_13010.
21) Dodecanoyl-[acyl-carrier protein] + Malonyl-[acyl-carrier protein] => 3-Oxotetradecanoyl-[acp]. Dodecanoyl-[acyl-carrier protein] + Malonyl-[acyl-carrier protein] <=> 3-Oxotetradecanoyl-[acp] + CO2 + Acyl-carrier protein (R04726, EC 2.3.1.179, 2.3.1.41). Catalysed by 3-oxoacyl-[acyl-carrier-protein] synthase I: AN401_10925; 3-oxoacyl-[acyl-carrier-protein] synthase II: AN401_08925.
22) 3-Oxotetradecanoyl-[acp] <=> (3R)-3-Hydroxytetradecanoyl-[acyl-carrier protein]. (3R)-3-Hydroxytetradecanoyl-[acyl-carrier protein] + NADP+ <=> 3-Oxotetradecanoyl-[acp] + NADPH + H+ (R04566, EC 1.1.1.100). Catalysed by 3-oxoacyl-[acyl-carrier protein] reductase: AN401_03150, fabG.
23) (3R)-3-Hydroxytetradecanoyl-[acyl-carrier protein] <=> trans-Tetradec-2-enoyl-[acp]. (3R)-3-Hydroxytetradecanoyl-[acyl-carrier protein] <=> trans-Tetradec-2-enoyl-[acp] + H2O (R04568, EC 4.2.1.59). Catalysed by 3-hydroxyacyl-[acyl-carrier protein] dehydratase / trans-2-decenoyl-[acyl-carrier protein] isomerase: AN401_09050; 3-hydroxyacyl-[acyl-carrier-protein] dehydratase: AN401_12815.
24) trans-Tetradec-2-enoyl-[acp] <=> Tetradecanoyl-[acp]. Tetradecanoyl-[acp] + NAD+ <=> trans-Tetradec-2-enoyl-[acp] + NADH + H+ (R04966, EC 1.3.1.9). Catalysed by enoyl-[acyl-carrier protein] reductase / trans-2-enoyl-CoA reductase (NAD+): AN401_13010.
25) Tetradecanoyl-[acp] + Malonyl-[acyl-carrier protein] => 3-Oxohexadecanoyl-[acp]. Tetradecanoyl-[acp] + Malonyl-[acyl-carrier protein] <=> 3-Oxohexadecanoyl-[acp] + CO2 + Acyl-carrier protein (R04968, EC 2.3.1.179, 2.3.1.41). Catalysed by 3-oxoacyl-[acyl-carrier-protein] synthase I: AN401_10925; 3-oxoacyl-[acyl-carrier-protein] synthase II: AN401_08925.
26) 3-Oxohexadecanoyl-[acp] <=> (3R)-3-Hydroxypalmitoyl-[acyl-carrier protein]. (3R)-3-Hydroxypalmitoyl-[acyl-carrier protein] + NADP+ <=> 3-Oxohexadecanoyl-[acp] + NADPH + H+ (R04543, EC 1.1.1.100). Catalysed by 3-oxoacyl-[acyl-carrier protein] reductase: AN401_03150, fabG.
27) (3R)-3-Hydroxypalmitoyl-[acyl-carrier protein] <=> trans-Hexadec-2-enoyl-[acp]. (3R)-3-Hydroxypalmitoyl-[acyl-carrier protein] <=> trans-Hexadec-2-enoyl-[acp] + H2O (R04544, EC 4.2.1.59). Catalysed by 3-hydroxyacyl-[acyl-carrier protein] dehydratase / trans-2-decenoyl-[acyl-carrier protein] isomerase: AN401_09050; 3-hydroxyacyl-[acyl-carrier-protein] dehydratase: AN401_12815.
28) trans-Hexadec-2-enoyl-[acp] <=> Hexadecanoyl-[acp]. Hexadecanoyl-[acp] + NAD+ <=> trans-Hexadec-2-enoyl-[acp] + NADH + H+ (R04969, EC 1.3.1.9). Catalysed by enoyl-[acyl-carrier protein] reductase / trans-2-enoyl-CoA reductase (NAD+): AN401_13010.

## Reaction sequence 2 (genes listed for only part of it)
1) Acetyl-CoA <=> Malonyl-CoA. ATP + Acetyl-CoA + HCO3- <=> ADP + Orthophosphate + Malonyl-CoA (R00742, EC 6.4.1.2). Catalysed by acetyl-CoA carboxylase, biotin carboxylase subunit: AN401_04070; acetyl-CoA carboxylase carboxyl transferase subunit alpha: AN401_12790; acetyl-CoA carboxylase carboxyl transferase subunit beta: AN401_10900; acetyl-CoA carboxylase biotin carboxyl carrier protein: AN401_04075.
2) Malonyl-CoA => Malonyl-[acyl-carrier protein]. Malonyl-CoA + Acyl-carrier protein <=> CoA + Malonyl-[acyl-carrier protein] (R01626, EC 2.3.1.39). Catalysed by [acyl-carrier-protein] S-malonyltransferase: AN401_08910.
3) From the substrate of step 1: Acetyl-CoA => Acetyl-[acyl-carrier protein]. Reaction R01624. No gene is listed for this step.
4) Acetyl-[acyl-carrier protein] + Malonyl-[acyl-carrier protein] => Acetoacetyl-[acp]. Reaction R04355 (AN401_10925, AN401_08925), as in step 1 of reaction sequence 1.
- Alternative to steps 3-4: Acetyl-CoA + Malonyl-[acyl-carrier protein] => Acetoacetyl-[acp]. Acetyl-CoA + Malonyl-[acyl-carrier protein] <=> Acetoacetyl-[acp] + CoA + CO2 (R10707, EC 2.3.1.180). Catalysed by 3-oxoacyl-[acyl-carrier-protein] synthase III: AN401_08905, AN401_13870.

## Further reactions
- Hexadecanoic acid => Palmitoyl-CoA. ATP + Hexadecanoic acid + CoA <=> AMP + Palmitoyl-CoA + Diphosphate (R01280, EC 6.2.1.3). Catalysed by long-chain-fatty-acid---CoA ligase: AN401_07495, AN401_09450.
- Acyl-[acyl-carrier protein] + Malonyl-[acyl-carrier protein] => 3-Oxoacyl-[acyl-carrier protein]. Acyl-[acyl-carrier protein] + Malonyl-[acyl-carrier protein] <=> 3-Oxoacyl-[acyl-carrier protein] + CO2 + Acyl-carrier protein (R02768, EC 2.3.1.179, 2.3.1.41). Catalysed by 3-oxoacyl-[acyl-carrier-protein] synthase I: AN401_10925; 3-oxoacyl-[acyl-carrier-protein] synthase II: AN401_08925.
- 3-Oxoacyl-[acyl-carrier protein] <=> (3R)-3-Hydroxyacyl-[acyl-carrier protein]. (3R)-3-Hydroxyacyl-[acyl-carrier protein] + NADP+ <=> 3-Oxoacyl-[acyl-carrier protein] + NADPH + H+ (R02767, EC 1.1.1.100). Catalysed by 3-oxoacyl-[acyl-carrier protein] reductase: AN401_03150, fabG.
- (3R)-3-Hydroxyacyl-[acyl-carrier protein] <=> trans-2,3-Dehydroacyl-[acyl-carrier protein]. (3R)-3-Hydroxyacyl-[acyl-carrier protein] <=> trans-2,3-Dehydroacyl-[acyl-carrier protein] + H2O (R10208, EC 4.2.1.59). Catalysed by 3-hydroxyacyl-[acyl-carrier protein] dehydratase / trans-2-decenoyl-[acyl-carrier protein] isomerase: AN401_09050; 3-hydroxyacyl-[acyl-carrier-protein] dehydratase: AN401_12815.
- trans-2,3-Dehydroacyl-[acyl-carrier protein] <=> Acyl-[acyl-carrier protein]. Acyl-[acyl-carrier protein] + NAD+ <=> trans-2,3-Dehydroacyl-[acyl-carrier protein] + NADH + H+ (R01403, EC 1.3.1.9). Catalysed by enoyl-[acyl-carrier protein] reductase / trans-2-enoyl-CoA reductase (NAD+): AN401_13010.
- Hexadecanoyl-[acp] + Malonyl-[acyl-carrier protein] => 3-Oxostearoyl-[acp]. Hexadecanoyl-[acp] + Malonyl-[acyl-carrier protein] <=> 3-Oxostearoyl-[acp] + Acyl-carrier protein + CO2 (R07762, EC 2.3.1.179, 2.3.1.41). Catalysed by 3-oxoacyl-[acyl-carrier-protein] synthase I: AN401_10925; 3-oxoacyl-[acyl-carrier-protein] synthase II: AN401_08925.
- 3-Oxostearoyl-[acp] <=> (3R)-3-Hydroxyoctadecanoyl-[acyl-carrier protein]. 3-Oxostearoyl-[acp] + NADPH + H+ <=> (3R)-3-Hydroxyoctadecanoyl-[acyl-carrier protein] + NADP+ (R07763, EC 1.1.1.100). Catalysed by 3-oxoacyl-[acyl-carrier protein] reductase: AN401_03150, fabG.
- (3R)-3-Hydroxyoctadecanoyl-[acyl-carrier protein] <=> (2E)-Octadecenoyl-[acp]. (3R)-3-Hydroxyoctadecanoyl-[acyl-carrier protein] <=> (2E)-Octadecenoyl-[acp] + H2O (R07764, EC 2.3.1.-, 4.2.1.-). Catalysed by 3-hydroxyacyl-[acyl-carrier-protein] dehydratase: AN401_12815.
- trans-Dec-2-enoyl-[acp] <=> cis-Dec-3-enoyl-[acp] (R07639, EC 5.3.3.14). Catalysed by 3-hydroxyacyl-[acyl-carrier protein] dehydratase / trans-2-decenoyl-[acyl-carrier protein] isomerase: AN401_09050.
- Long-chain fatty acid => Long-chain acyl-CoA. ATP + Long-chain fatty acid + CoA <=> AMP + Diphosphate + Long-chain acyl-CoA (R00390, EC 6.2.1.3). Catalysed by long-chain-fatty-acid---CoA ligase: AN401_07495, AN401_09450.

## Other genes on the map
- AN401_08920: acyl carrier protein [K02078]
- AN401_09995: hypothetical protein [K02078]

Name of this pathway: Fatty acid biosynthesis - Zobellella denitrificans
KEGG pathway zdf00061
Class: Metabolism > Lipid metabolism

## Modules complete in this genome
- beta-Oxidation, acyl-CoA synthesis (M00086)
- Fatty acid biosynthesis, initiation (M00082)
- Fatty acid biosynthesis, elongation (M00083)
